One subsystem of EMBL GEMs Rhodoferax ferrireducens T118 DSM 15236, a genome-scale metabolic model of Rhodoferax ferrireducens T118 DSM 15236: 13 reactions and 16 genes.
The model file names no subsystems; reactions are grouped by the subsystem or pathway that their identifiers have in BiGG, VMH, KEGG or MetaCyc, so a group may be only a fragment of its pathway.

1. Acetate kinase, EC 2.7.2.15
   Acetate + ATP ⇌ Acetyl phosphate + ADP  (cytosol)
   Genes: WP_011465252.1 or WP_011465826.1

2. Phosphotransacetylase, EC 2.3.1.8
   Acetyl-CoA + Phosphate ⇌ Acetyl phosphate + Coenzyme A  (cytosol)
   Genes: WP_011462592.1 or WP_011465251.1

3. Acetyl-CoA synthetase, EC 6.2.1.1
   Acetate + ATP + Coenzyme A → Acetyl-CoA + AMP + Diphosphate  (cytosol)
   Genes: WP_011464866.1 or WP_011466223.1 or WP_041791256.1 or (WP_011464980.1 and WP_041791256.1)

4. Acetaldehyde dehydrogenase (acetylating), EC 1.2.1.10
   Acetaldehyde + Coenzyme A + Nicotinamide adenine dinucleotide ⇌ Acetyl-CoA + H+ + Nicotinamide adenine dinucleotide - reduced  (cytosol)
   Genes: WP_011462780.1

5. Succinyl-CoA:acetate CoA transferase, EC 2.8.3.18
   Acetate + Succinyl-CoA ⇌ Acetyl-CoA + Succinate  (cytosol)
   Genes: WP_011463518.1

6. Aldose reductase (acetol)
   Acetol + H+ + Nicotinamide adenine dinucleotide phosphate - reduced → (S)-Propane-1,2-diol + Nicotinamide adenine dinucleotide phosphate  (cytosol)

7. Lactate racemase, EC 5.1.2.1
   L-Lactate ⇌ D-Lactate  (cytosol)

8. D-lactate dehydrogenase, EC 1.1.1.28
   D-Lactate + Nicotinamide adenine dinucleotide ⇌ H+ + Nicotinamide adenine dinucleotide - reduced + Pyruvate  (cytosol)

9. Pyruvate decarboxylase, EC 4.1.1.1
   H+ + Pyruvate → Acetaldehyde + CO2  (cytosol)
   Genes: WP_011462843.1

10. Alcohol dehydrogenase  reverse rxn  acetaldehyde   ethanol, EC 1.1.1.71
   Acetaldehyde + H+ + Nicotinamide adenine dinucleotide - reduced → Ethanol + Nicotinamide adenine dinucleotide  (cytosol)
   Genes: WP_011462637.1 or WP_011464258.1

11. Alcohol dehydrogenase (ethanol), EC 1.1.1.71
   Ethanol + Nicotinamide adenine dinucleotide ⇌ Acetaldehyde + H+ + Nicotinamide adenine dinucleotide - reduced  (cytosol)
   Genes: WP_011462455.1 or WP_011462637.1 or WP_011464258.1 or WP_011465008.1

12. D-Lactaldehyde NAD+ oxidoreductase (glutathione-formylating)
   Reduced glutathione + D-Lactaldehyde + Nicotinamide adenine dinucleotide ⇌ H+ + (R)-S-Lactoylglutathione + Nicotinamide adenine dinucleotide - reduced  (cytosol)
   Genes: WP_011462455.1

13. Oxaloacetate decarboxylase, EC 4.1.1.3
   H+ + Oxaloacetate → CO2 + Pyruvate  (cytosol)
   Genes: WP_011464354.1

Subsystem: Pyruvate metabolism